Pyruvate metabolism - Natranaerofaba carboxydovora
KEGG pathway ncd00620
Organism: Natranaerofaba carboxydovora (Prokaryotes > Bacteria > Clostridia > Natranaerofaba)
The steps and any description are KEGG's general ones. This genome's genes are matched to them by orthology.
Class: Metabolism > Carbohydrate metabolism

Phosphate acetyltransferase-acetate kinase pathway, acetyl-CoA => acetate (module M00579, complete in this genome)
(1) Acetyl-CoA <=> Acetyl phosphate. Acetyl-CoA + Orthophosphate <=> CoA + Acetyl phosphate (R00230, EC 2.3.1.8). Catalysed by putative phosphotransacetylase: pduL (ACONDI_01054).
(2) Acetyl phosphate <=> Acetate. ATP + Acetate <=> ADP + Acetyl phosphate (R00315, EC 2.7.2.1). Catalysed by acetate kinase: ackA (ACONDI_00871).

Further reactions
* Pyruvate <=> Acetyl-CoA. 2 Reduced ferredoxin + Acetyl-CoA + CO2 + 2 H+ <=> 2 Oxidized ferredoxin + Pyruvate + CoA (R01196, EC 1.2.7.1, 1.2.7.11). Catalysed by pyruvate ferredoxin oxidoreductase alpha subunit: porA (ACONDI_02844); pyruvate ferredoxin oxidoreductase beta subunit: porB (ACONDI_02845); pyruvate ferredoxin oxidoreductase delta subunit: porD (ACONDI_02843); pyruvate ferredoxin oxidoreductase gamma subunit: porC_5 (ACONDI_02842); 2-oxoglutarate/2-oxoacid ferredoxin oxidoreductase subunit alpha: korA_1 (ACONDI_01039), korA_2 (ACONDI_01273), korA_3 (ACONDI_01503), korA_4 (ACONDI_02401), korA_5 (ACONDI_02846); 2-oxoglutarate/2-oxoacid ferredoxin oxidoreductase subunit beta: korB_1 (ACONDI_01040), korB_2 (ACONDI_01272), korB_3 (ACONDI_01502), korB_4 (ACONDI_02400), korB_5 (ACONDI_02847).
* Enzyme N6-(dihydrolipoyl)lysine <=> Enzyme N6-(lipoyl)lysine. Enzyme N6-(dihydrolipoyl)lysine + NAD+ <=> Enzyme N6-(lipoyl)lysine + NADH + H+ (R07618, EC 1.8.1.4). Catalysed by dihydrolipoyl dehydrogenase: lpd_1 (ACONDI_01538), lpd_2 (ACONDI_01884), ACONDI_02412.
* Pyruvate <=> Phosphoenolpyruvate. ATP + Pyruvate + Orthophosphate <=> AMP + Phosphoenolpyruvate + Diphosphate (R00206, EC 2.7.9.1). Catalysed by pyruvate, orthophosphate dikinase: ppdK (ACONDI_00642).
* Phosphoenolpyruvate => Pyruvate. ATP + Pyruvate <=> ADP + Phosphoenolpyruvate (R00200, EC 2.7.1.40). Catalysed by pyruvate kinase: pyk (ACONDI_02085).
* Acetyl phosphate => Acetate. Acetyl phosphate + H2O <=> Acetate + Orthophosphate (R00317, EC 3.6.1.7). Catalysed by acylphosphatase: acyP (ACONDI_02078).
* Acetate <=> Acetyl-CoA. ATP + Acetate + CoA <=> ADP + Acetyl-CoA + Orthophosphate (R00229, EC 6.2.1.13). Catalysed by acetate---CoA ligase (ADP-forming): ACONDI_01913.
* Acetate <=> Acetyl adenylate. ATP + Acetate <=> Diphosphate + Acetyl adenylate (R00316, EC 6.2.1.1). Catalysed by acetyl-CoA synthetase: acsA_1 (ACONDI_01119), acsA_2 (ACONDI_02208), acsA_3 (ACONDI_02214).
* Acetyl adenylate <=> Acetyl-CoA. Acetyl adenylate + CoA <=> AMP + Acetyl-CoA (R00236, EC 6.2.1.1). Catalysed by acetyl-CoA synthetase: acsA_1, acsA_2, acsA_3.
* Acetyl-CoA => Acetoacetyl-CoA. 2 Acetyl-CoA <=> CoA + Acetoacetyl-CoA (R00238, EC 2.3.1.9). Catalysed by acetyl-CoA C-acetyltransferase: thlA_1 (ACONDI_00981), pcaF (ACONDI_01118), ACONDI_01164, ACONDI_01165, mmgA (ACONDI_02213), thlA_3 (ACONDI_02726).
* (S)-Malate <=> Pyruvate. (S)-Malate + NAD+ <=> Pyruvate + CO2 + NADH + H+ (R00214, EC 1.1.1.38). Catalysed by malate dehydrogenase (oxaloacetate-decarboxylating): ACONDI_02188.
* Acetate <=> Acetyl-CoA. Succinyl-CoA + Acetate <=> Acetyl-CoA + Succinate (R10343, EC 2.8.3.18). Catalysed by succinyl-CoA:acetate CoA-transferase: cat1 (ACONDI_01917).
* Acetyl-CoA => alpha-Isopropylmalate. alpha-Isopropylmalate + CoA <=> Acetyl-CoA + 3-Methyl-2-oxobutanoic acid + H2O (R01213, EC 2.3.3.13). Catalysed by 2-isopropylmalate synthase: cimA (ACONDI_01402), leuA (ACONDI_02823).
* Phosphoenolpyruvate => Pyruvate. Nucleoside triphosphate + Pyruvate <=> NDP + Phosphoenolpyruvate (R02320, EC 2.7.1.40). Catalysed by pyruvate kinase: pyk.
* Oxaloacetate => Pyruvate. Oxaloacetate + 2 Sodium cation <=> Pyruvate + CO2 + 2 Sodium cation (R12212, EC 7.2.4.2). Catalysed by oxaloacetate decarboxylase (Na+ extruding) subunit alpha: cfiA (ACONDI_01130); carboxybiotin decarboxylase: gcdB (ACONDI_01049).
* (S)-Malate <=> Fumarate. (S)-Malate <=> Fumarate + H2O (R01082, EC 4.2.1.2). Catalysed by fumarate hydratase subunit alpha: ttdA (ACONDI_01678); fumarate hydratase subunit beta: fumA (ACONDI_01677).
* (S)-Lactate <=> (R)-Lactate (R01450, EC 5.1.2.1). Catalysed by lactate racemase: ACONDI_01409, ACONDI_01685.
* Ethanol <=> Acetaldehyde. Ethanol + NAD+ <=> Acetaldehyde + NADH + H+ (R00754, EC 1.1.1.1). Catalysed by alcohol dehydrogenase: dhaT_4 (ACONDI_01772).
* (R)-S-Lactoylglutathione => (R)-Lactate. (R)-S-Lactoylglutathione + H2O <=> Glutathione + (R)-Lactate (R01736, EC 3.1.2.6). Catalysed by hydroxyacylglutathione hydrolase: gloC_2 (ACONDI_00798).
* (R)-S-Lactoylglutathione <=> Methylglyoxal. (R)-S-Lactoylglutathione <=> Glutathione + Methylglyoxal (R02530, EC 4.4.1.5). Catalysed by lactoylglutathione lyase: ACONDI_01235.

Modules complete in this genome
* Phosphate acetyltransferase-acetate kinase pathway, acetyl-CoA => acetate (M00579)
* Pyruvate oxidation, pyruvate => acetyl-CoA (M00307)
